Anaplerotic Reactions in Corynebacterium sputi DSM 45148
Subsystem of EMBL GEMs Corynebacterium sputi DSM 45148, a genome-scale metabolic model of Corynebacterium sputi DSM 45148. It holds 8 reactions and 8 genes.
The model file names no subsystems; reactions are grouped by the subsystem or pathway that their identifiers have in BiGG, VMH, KEGG or MetaCyc, so a group may be only a fragment of its pathway.

1. Isocitrate lyase, EC 4.1.3.1
   Isocitrate => Glyoxylate + Succinate  (cytosol)
   Genes: WP_027019258.1

2. Malate synthase, EC 2.3.3.9
   Acetyl-CoA + Glyoxylate + H2O => Coenzyme A + H+ + L-Malate  (cytosol)
   Genes: WP_027019259.1

3. Malic enzyme (NAD), EC 1.1.1.39
   L-Malate + Nicotinamide adenine dinucleotide => CO2 + Nicotinamide adenine dinucleotide - reduced + Pyruvate  (cytosol)
   Genes: WP_027020949.1

4. Malic enzyme (NADP), EC 1.1.1.40
   L-Malate + Nicotinamide adenine dinucleotide phosphate => CO2 + Nicotinamide adenine dinucleotide phosphate - reduced + Pyruvate  (cytosol)
   Genes: WP_027020949.1

5. Inorganic diphosphatase, EC 3.6.1.1
   H2O + Diphosphate => H+ + 2 Phosphate  (cytosol)
   Genes: WP_027019276.1 or WP_027020776.1 or WP_051259822.1

6. Inorganic triphosphatase, EC 3.6.1.25
   H2O + Inorganic triphosphate => H+ + Phosphate + Diphosphate  (cytosol)
   Genes: WP_027019276.1

7. Phosphoenolpyruvate carboxylase, EC 4.1.1.31
   CO2 + H2O + Phosphoenolpyruvate => H+ + Oxaloacetate + Phosphate  (cytosol)
   Genes: WP_051260290.1

8. Phosphoenolpyruvate carboxykinase, EC 4.1.1.49
   ATP + Oxaloacetate => ADP + CO2 + Phosphoenolpyruvate  (cytosol)
   Genes: WP_027019716.1

Genes: WP_027019258.1, WP_027019259.1, WP_027020949.1, WP_027019276.1, WP_027020776.1, WP_051259822.1, WP_051260290.1, WP_027019716.1